DUMP biosynthesis in Novilysobacter ciconiae

Class: Pyrimidine metabolism. Proteins placed by automatic annotation (unreviewed entries).

Sub-pathway: dUMP from dCTP (dUTP route)
Step 1 of 2: dCTP deaminase (EC 3.5.4.13). Genes: dcd (INQ41_08600, A0A7S6UEF2)
  dCTP + H2O + H(+) = dUTP + NH4(+) [RHEA:22680]
Step 2 of 2: dUTP diphosphatase (EC 3.6.1.23). Genes: dut (INQ41_00815, A0A7S6ZSG3)
  dUTP + H2O = dUMP + diphosphate + H(+) [RHEA:10248]
